# Mismatch repair - Brevibacillus aydinogluensis
KEGG pathway bayd03430
Organism: Brevibacillus aydinogluensis (Prokaryotes > Bacteria > Bacilli > Brevibacillus)
Projected from a reference pathway through KEGG orthologs, so not all of it need apply to this organism.
Only part of this genome's gene assignments is listed here.
Class: Genetic Information Processing > Replication and repair

## Genes
ligA (BSPP4475_17845): NAD-dependent DNA ligase LigA [K01972; EC 6.5.1.2]
BSPP4475_15190: DNA polymerase III subunit alpha [K02337; EC 2.7.7.7]
dnaN (BSPP4475_20650): DNA polymerase III subunit beta [K02338; EC 2.7.7.7]
holA (BSPP4475_13200): DNA polymerase III subunit delta [K02340; EC 2.7.7.7]
holB (BSPP4475_20340): DNA polymerase III subunit delta' [K02341; EC 2.7.7.7]
dnaX (BSPP4475_20405): DNA polymerase III subunit gamma/tau [K02343; EC 2.7.7.7]
ssb (BSPP4475_00140): single-strand DNA-binding protein [K03111]
mutS (BSPP4475_09425): DNA mismatch repair protein MutS [K03555]
mutL (BSPP4475_09430): DNA mismatch repair protein MutL [K03572]
xseA (BSPP4475_11670): exodeoxyribonuclease VII large subunit [K03601; EC 3.1.11.6]
xseB (BSPP4475_11665): exodeoxyribonuclease VII small subunit [K03602; EC 3.1.11.6]
BSPP4475_05855: DNA helicase [K03657; EC 5.6.2.4]
BSPP4475_09510: RNA helicase [K03657; EC 5.6.2.4]
BSPP4475_14965: Helicase [K03657; EC 5.6.2.4]
pcrA (BSPP4475_17850): DNA helicase PcrA [K03657; EC 5.6.2.4]
BSPP4475_09105: PolC-type DNA polymerase III [K03763; EC 2.7.7.7]
mutS2 (BSPP4475_14710): DNA mismatch repair protein MutS2 [K07456]
recJ (BSPP4475_13705): single-stranded-DNA-specific exonuclease [K07462; EC 3.1.-.-]
